Lipid metabolism > lipid-A biosynthesis > UDP-3-O-acyl N-acetylglucosamine deacetylase (LpxC)
Marchantia polymorpha, MapMan bin assignment (MapMan store resource 538)

Identifier: 5.6.2
Parent bin: Lipid metabolism > lipid-A biosynthesis

Genes assigned to this bin (1):
- mapoly0012s0127
